Organism: Musa balbisiana
Source: MbalbisianaCyc enzyme list, placed on PMN pathways by enzyme name (computationally predicted pathway/genome database)

Reactions in order:
1. (6R)-L-erythro-5,6,7,8-tetrahydrobiopterin + L-tryptophan + dioxygen => 5-hydroxy-L-tryptophan + 4a-hydroxy-L-erythro-5,6,7,8-tetrahydrobiopterin (EC 1.14.16.4)
   no enzyme is linked to this step in the database
2. 5-hydroxy-L-tryptophan + H+ => serotonin + CO2 (EC 4.1.1.28)
   enzyme: 5-hydroxy-L-tryptophan decarboxylase, encoded by ITC1587_BCHR9_G28269
3. acetyl-CoA + serotonin => H+ + coenzyme A + N-acetyl-serotonin (EC 2.3.1.87)
   no enzyme is linked to this step in the database
4. S-adenosyl-L-methionine + N-acetyl-serotonin => H+ + S-adenosyl-L-homocysteine + melatonin (EC 2.1.1.4)
   no enzyme is linked to this step in the database

Genes (1): ITC1587_BCHR9_G28269

This is the pathway serotonin and melatonin biosynthesis

Identifier: PWY-6030
Pathway class: Hormone, Neurotransmitter, and Signaling Molecule Biosynthesis
Evidence in the reference record: computational

Summary (from the reference record of this pathway):
Background Serotonin and melatonin are both derived from the amino acid L-tryptophan. Serotonin is a monoamine neurotransmitter found in the CNS and gut. In the CNS, it is causally involved in the regulation of mood, sleep, appetite, memory and learning [PMID 16615082]. Modulation of serotonin at synapses is the modus operandi of several classes of antidepressants. Serotonin in the periphery is expressed in the enterochromaffin cells of the gastrointestinal tract and regulates gut motility. Released from the enterochromaffin cells, it is taken up by platelets and plays a role in primary homeostasis and cell mediated immune responses [PMID 19630576]. Circulating serotonin derived from peripheral tissues is primarily metabolized in the liver to 5-hydroxyindole acetate, which is excreted in the urine, see serotonin degradation. Melatonin is a hormone regulating a number of different physiological functions including sleep induction, circadian rhythm, oxidative stress and immune response [PMID 9674691]. It is synthesized nocturnally in the pineal gland [PMID 20478436]. About this Pathway The biosynthesis of serotonin and melatonin utilize some common reactions starting from L-tryptophan. Tryptophan hydroxylase catalyzes the rate-limiting step of serotonin biosynthesis, the oxidation of L-tryptophan to 5-hydroxy-L-tryptophan [PMID 12379098]. The reaction, which occurs in the presence of molecular oxygen, requires tetrahydrobiopterin as a cofactor. Aromatic L-amino-acid decarboxylase is a pyridoxal 5-phosphate (PLP)-dependent enzyme that catalyzes the decarboxylation of 5-hydroxy-L-tryptophan to the indoleamine serotonin [PMID 1540578]. Serotonin N-acetyltransferase catalyzes the N-acetylation of serotonin to N-acetylserotonin, the rate-limiting step in melatonin synthesis. It is this enzyme which controls the circadian rhythm of melatonin production by the pineal gland. In all vertebrates, enzyme activity is highest at night time and activity decreases very rapidly upon exposure to light [PMID 9238858]. Rhythms in the mammalian pineal gland are set by afferent information derived from the endogenous clock in the hypothalamic suprachiasmatic nucleus (SCN). Acetylserotonin O-methyltransferase is the last enzyme of the melatonin biosynthesis pathway, catalyzing the transfer of a methyl group from S-adenosyl-L-methionine onto N-acetyl-serotonin, to produce melatonin. Melatonin levels are under strong genetic influence and have heterogeneous expression among individuals [PMID 21517957]. Abnormal melatonin synthesis has been reported as a risk factor for a variety of medical conditions, such as diabetes and psychiatric disorders [PMID 18516223].
